DTTP biosynthesis in Companilactobacillus halodurans

Class: Pyrimidine metabolism. Proteins placed by automatic annotation (unreviewed entries).

Member: thymidylate synthase (EC 2.1.1.45). Genes: thyA (FHL05_08460, A0A5P0ZKU0)
  dUMP + (6R)-5,10-methylene-5,6,7,8-tetrahydrofolate = 7,8-dihydrofolate + dTMP [RHEA:12104]
